Protein modification > phosphorylation > STE protein kinase superfamily
Zostera marina, MapMan bin assignment (PLAZA 5.0)

Identifier: 18.4.2
Parent bin: Protein modification > phosphorylation
Child terms with annotated genes: Protein modification > phosphorylation > STE protein kinase superfamily > protein kinase (MAPKK) (5); Protein modification > phosphorylation > STE protein kinase superfamily > protein kinase (MAP3K-MEKK) (20); Protein modification > phosphorylation > STE protein kinase superfamily > protein kinase (MAP4K) (8); Protein modification > phosphorylation > STE protein kinase superfamily > protein kinase (MAP3K-WNK) (6)

Protein modification > phosphorylation > STE protein kinase superfamily > protein kinase (MAPKK) (5):
- Zosma06g08250
- Zosma03g19400
- Zosma06g00660
- Zosma01g31760
- Zosma05g24860

Protein modification > phosphorylation > STE protein kinase superfamily > protein kinase (MAP3K-MEKK) (20):
Zosma01g00940 Zosma01g03460 Zosma01g10970 Zosma01g11790 Zosma01g36650 Zosma02g16950 Zosma03g00810 Zosma03g00830 Zosma03g13800 Zosma03g20140 Zosma03g26710 Zosma04g14690 Zosma04g16450 Zosma04g20300 Zosma05g10810 Zosma05g26380 Zosma06g06030 Zosma06g07030 Zosma490g00080 Zosma490g00180

Protein modification > phosphorylation > STE protein kinase superfamily > protein kinase (MAP4K) (8):
- Zosma06g22620
- Zosma01g31380
- Zosma03g26130
- Zosma05g33330
- Zosma05g27090
- Zosma06g07080
- Zosma05g33340
- Zosma03g22990

Protein modification > phosphorylation > STE protein kinase superfamily > protein kinase (MAP3K-WNK) (6):
- Zosma01g19250
- Zosma02g22120
- Zosma04g10340
- Zosma04g23970
- Zosma05g32200
- Zosma06g23130
